KBase model GCF_000217995.1: Glyoxylate and dicarboxylate metabolism
Organism: Methanosalsum zhilinae DSM 4017
6 reactions and 6 genes.
The model file names no subsystems; reactions are grouped by the subsystem or pathway that their identifiers have in BiGG, VMH, KEGG or MetaCyc, so a group may be only a fragment of its pathway.

reaction | equation | compartment | EC | gene rule | PMID
rxn00245_c0: (R,R)-tartrate hydro-lyase (oxaloacetate-forming) | Tartrate => H2O + Oxaloacetate | cytosol | 4.2.1.32 | MZHIL_RS02290 or MZHIL_RS02285 | -
rxn05734_c0: aldehyde dehydrogenase (glyoxylate, NAD) | H2O + NAD + Glyoxalate <=> NADH + 2 H+ + Oxalate | cytosol | - | MZHIL_RS01875 and MZHIL_RS09950 | -
rxn00006_c0: hydrogen-peroxide:hydrogen-peroxide oxidoreductase | 2 H2O2 <=> 2 H2O + O2 | cytosol | 1.11.1.21, 1.11.1.6 | MZHIL_RS08520 | -
rxn00371_c0: Formate:NAD+ oxidoreductase | NAD + Formate => NADH + CO2 | cytosol | 1.17.1.9, 1.2.1.2 | fdhD | -
rxn00908_c0: glycine synthase | NADH + CO2 + NH3 + 5-10-Methylenetetrahydrofolate => NAD + Glycine + Tetrahydrofolate | cytosol | 1.4.4.2, 1.8.1.4, 2.1.2.10 | - | -
rxn01014_c0: hydroxypyruvate carboxy-lyase (glycolaldehyde-forming) | CO2 + Glycolaldehyde => H+ + Hydroxypyruvate | cytosol | 4.1.1.40 | - | -